# IgSF CAM signaling - Metarhizium acridum
KEGG pathway maw04517
Organism: Metarhizium acridum (Eukaryotes > Fungi > Ascomycetes > Sordariomycetes)
Derived from the reference map by orthology, which does not show that the pathway is active here.

Interactions and regulation (reference wiring, genes placed by orthology)
STE20 activates cdc42 and RAC1.
ARF6 activates RAC1.
J3458_009317 indirectly activates J3458_022162 group (J3458_022162, ARC19_1, ARC19_2, ARC18_1, arc1_1, ARP3, ARP2_3, ARC35).
PKC1_3 indirectly activates HOG1_1 and J3458_006823/J3458_018714.

Genes
PKC1_3 (19248310): classical protein kinase C alpha type [K02677; EC 2.7.11.13]
J3458_011743 (19250075): TNF receptor-associated factor 6 [K03175; EC 2.3.2.27]
J3458_006823 (19244409): mitogen-activated protein kinase 1/3 [K04371; EC 2.7.11.24]
J3458_018714 (90963608): mitogen-activated protein kinase 1/3 [K04371; EC 2.7.11.24]
RAC1 (19251893): Ras-related C3 botulinum toxin substrate 1 [K04392]
cdc42 (19249378): cell division control protein 42 [K04393]
STE20 (19246996): p21-activated kinase 1 [K04409; EC 2.7.11.1]
HOG1_1 (19252395): p38 MAP kinase [K04441; EC 2.7.11.24]
RHO1_1 (19246118): Ras homolog gene family, member A [K04513]
J3458_015161 (19249270): Ras homolog gene family, member A [K04513]
J3458_022162 (19247224): actin related protein 2/3 complex, subunit 5 [K05754]
ARC19_1 (19252252): actin related protein 2/3 complex, subunit 4 [K05755]
ARC19_2 (90964202): actin related protein 2/3 complex, subunit 4 [K05755]
ARC18_1 (19246649): actin related protein 2/3 complex, subunit 3 [K05756]
arc1_1 (19247381): actin related protein 2/3 complex, subunit 1A/1B [K05757]
ARC35 (19253133): actin related protein 2/3 complex, subunit 2 [K05758]
ssr3_1 (90962489): 3-phosphoinositide dependent protein kinase-1 [K06276; EC 2.7.11.1]
TUB1_3 (19247517): tubulin alpha [K07374]
TUB1_1 (19249968): tubulin alpha [K07374]
TUB2_2 (19246087): tubulin beta [K07375]
TUB2_1 (19247038): tubulin beta [K07375]
RSR1_1 (19245284): Ras-related protein Rap-1B [K07836]
ARF6 (19247152): ADP-ribosylation factor 6 [K07941]
MYO1_3 (19249170): myosin heavy chain 9/10/11/14 [K10352]
DYN2 (90963868): dynein light chain LC8-type [K10418]
ARP2_3 (19247154): actin-related protein 2 [K17260]
ARP3 (19247868): actin-related protein 3 [K18584]
J3458_009317 (19245223): neural Wiskott-Aldrich syndrome protein [K23612]
